MapMan bin: External stimuli response > light > red/far red light > transcriptional regulator (FRS)
Species: Helianthus annuus
Database: MapMan bin assignment (PLAZA 5.0)
Identifier: 26.1.1.6
Parent bin: External stimuli response > light > red/far red light

Genes assigned to this bin (2):
- HanXRQChr12g0380771
- HanXRQChr16g0515281
